Clusters of the STRING functional association network
Organism: Nesiotobacter exalbescens

Capsule polysaccharide biosynthesis, and SLBB domain: OKL43110.1 (Hypothetical protein); OKL43111.1 (Hypothetical protein); OKL43112.1 (Hypothetical protein); OKL43113.1 (Capsular biosynthesis protein); OKL43114.1 (Capsule biosynthesis protein)
Mixed, incl. Tetratricopeptide-like helical domain superfamily, and Lantibiotic dehydratase, N terminus: OKL42373.1 (RNA-binding transcriptional accessory protein); OKL42280.1 (Hypothetical protein); OKL45789.1 (Protein phosphatase); OKL45790.1 (Hypothetical protein); OKL45676.1 (Choline dehydrogenase); OKL45238.1 (Hypothetical protein); OKL45280.1 (Cyclic nucleotide-binding protein); alaS (alanine--tRNA ligase); OKL45441.1 (Hypothetical protein); OKL44544.1 (Glucose-methanol-choline oxidoreductase); OKL44130.1 (Hypothetical protein); OKL44022.1 (Hypothetical protein); OKL44036.1 (GlcNAc transferase); OKL43895.1 (MFS transporter); OKL43311.1 (Hypothetical protein); OKL43313.1 (MBL fold metallo-hydrolase); OKL43314.1 (Glyoxalase); OKL43315.1 (Na/Pi cotransporter); OKL43371.1 (Hypothetical protein); OKL43372.1 (Hypothetical protein); OKL43373.1 (Hypothetical protein); OKL43374.1 (Hypothetical protein); OKL43375.1 (Hypothetical protein); OKL43376.1 (Hypothetical protein); OKL43377.1 (Hypothetical protein); OKL43378.1 (Hypothetical protein); OKL43379.1 (Hypothetical protein); OKL43380.1 (Hypothetical protein); OKL43381.1 (Hypothetical protein); OKL42980.1 (Hypothetical protein); OKL43022.1 (Hypothetical protein); OKL43140.1 (Hypothetical protein); dusA (tRNA dihydrouridine synthase DusA); OKL43268.1 (Betaine-aldehyde dehydrogenase); betA (Choline dehydrogenase); betI (Transcriptional regulator BetI); OKL42458.1 (Hypothetical protein)
Mixed, incl. Tetratricopeptide-like helical domain superfamily, and Lantibiotic dehydratase, N terminus: OKL42373.1 (RNA-binding transcriptional accessory protein); OKL42280.1 (Hypothetical protein); OKL45789.1 (Protein phosphatase); OKL45790.1 (Hypothetical protein); OKL45676.1 (Choline dehydrogenase); OKL45238.1 (Hypothetical protein); OKL45280.1 (Cyclic nucleotide-binding protein); alaS (alanine--tRNA ligase); OKL45441.1 (Hypothetical protein); OKL44544.1 (Glucose-methanol-choline oxidoreductase); OKL44130.1 (Hypothetical protein); OKL44022.1 (Hypothetical protein); OKL44036.1 (GlcNAc transferase); OKL43371.1 (Hypothetical protein); OKL43372.1 (Hypothetical protein); OKL43373.1 (Hypothetical protein); OKL43374.1 (Hypothetical protein); OKL43375.1 (Hypothetical protein); OKL43376.1 (Hypothetical protein); OKL43377.1 (Hypothetical protein); OKL43378.1 (Hypothetical protein); OKL43379.1 (Hypothetical protein); OKL43380.1 (Hypothetical protein); OKL43381.1 (Hypothetical protein); OKL42980.1 (Hypothetical protein); OKL43022.1 (Hypothetical protein); OKL43140.1 (Hypothetical protein); dusA (tRNA dihydrouridine synthase DusA); OKL43268.1 (Betaine-aldehyde dehydrogenase); betA (Choline dehydrogenase); betI (Transcriptional regulator BetI); OKL42458.1 (Hypothetical protein)
Mixed, incl. Tetratricopeptide repeats, and GMC oxidoreductase: OKL42373.1 (RNA-binding transcriptional accessory protein); OKL42280.1 (Hypothetical protein); OKL45789.1 (Protein phosphatase); OKL45790.1 (Hypothetical protein); OKL45676.1 (Choline dehydrogenase); OKL45238.1 (Hypothetical protein); OKL45280.1 (Cyclic nucleotide-binding protein); alaS (alanine--tRNA ligase); OKL45441.1 (Hypothetical protein); OKL44544.1 (Glucose-methanol-choline oxidoreductase); OKL44130.1 (Hypothetical protein); OKL44022.1 (Hypothetical protein); OKL44036.1 (GlcNAc transferase); OKL42980.1 (Hypothetical protein); OKL43022.1 (Hypothetical protein); OKL43140.1 (Hypothetical protein); dusA (tRNA dihydrouridine synthase DusA); OKL43268.1 (Betaine-aldehyde dehydrogenase); betA (Choline dehydrogenase); betI (Transcriptional regulator BetI); OKL42458.1 (Hypothetical protein)
Mixed, incl. Tetratricopeptide repeats, and GMC oxidoreductase: OKL42373.1 (RNA-binding transcriptional accessory protein); OKL42280.1 (Hypothetical protein); OKL45676.1 (Choline dehydrogenase); OKL45238.1 (Hypothetical protein); alaS (alanine--tRNA ligase); OKL45441.1 (Hypothetical protein); OKL44544.1 (Glucose-methanol-choline oxidoreductase); OKL44130.1 (Hypothetical protein); OKL44022.1 (Hypothetical protein); OKL44036.1 (GlcNAc transferase); OKL42980.1 (Hypothetical protein); OKL43022.1 (Hypothetical protein); OKL42458.1 (Hypothetical protein)
Mixed, incl. DHHA1 domain, and GMC oxidoreductase: alaS (alanine--tRNA ligase); OKL45441.1 (Hypothetical protein); OKL44544.1 (Glucose-methanol-choline oxidoreductase); OKL44130.1 (Hypothetical protein); OKL42458.1 (Hypothetical protein)
Mixed, incl. tRNA-dihydrouridine synthase, and BetI-type transcriptional repressor, C-terminal: OKL43140.1 (Hypothetical protein); dusA (tRNA dihydrouridine synthase DusA); OKL43268.1 (Betaine-aldehyde dehydrogenase); betA (Choline dehydrogenase); betI (Transcriptional regulator BetI)
Mixed, incl. Lantibiotic dehydratase, N terminus, and NADPH-dependent FMN reductase-like: OKL43371.1 (Hypothetical protein); OKL43372.1 (Hypothetical protein); OKL43373.1 (Hypothetical protein); OKL43374.1 (Hypothetical protein); OKL43375.1 (Hypothetical protein); OKL43376.1 (Hypothetical protein); OKL43377.1 (Hypothetical protein); OKL43378.1 (Hypothetical protein); OKL43379.1 (Hypothetical protein); OKL43380.1 (Hypothetical protein); OKL43381.1 (Hypothetical protein)
Lantibiotic dehydratase, N terminus, and D-alanine catabolic process: OKL43371.1 (Hypothetical protein); OKL43372.1 (Hypothetical protein); OKL43373.1 (Hypothetical protein); OKL43374.1 (Hypothetical protein); OKL43375.1 (Hypothetical protein)
Mixed, incl. Na+/Pi-cotransporter, and Glyoxalase/dioxygenase/EhpR: OKL43895.1 (MFS transporter); OKL43311.1 (Hypothetical protein); OKL43313.1 (MBL fold metallo-hydrolase); OKL43314.1 (Glyoxalase); OKL43315.1 (Na/Pi cotransporter)
Mixed, incl. Bacterial regulatory proteins, tetR family, and Glycosyltransferase activity: OKL42351.1 (Hypothetical protein); OKL42311.1 (Sodium:sulfate symporter); OKL45854.1 (Hypothetical protein); OKL45856.1 (Cro/Cl family transcriptional regulator); OKL45835.1 (Plasmid partitioning protein RepA); OKL45781.1 (Plasmid partitioning protein RepB); OKL45836.1 (Replication protein C); OKL45788.1 (TetR family transcriptional regulator); OKL45729.1 (Hypothetical protein); OKL45749.1 (Hypothetical protein); OKL45425.1 (Hypothetical protein); OKL45474.1 (Hypothetical protein); OKL45475.1 (Hypothetical protein); OKL45580.1 (Hypothetical protein); OKL45581.1 (Helix-turn-helix transcriptional regulator); OKL45041.1 (Replication protein C); OKL45042.1 (Plasmid partitioning protein RepB); OKL45043.1 (Plasmid partitioning protein RepA); OKL44956.1 (Hypothetical protein); OKL44811.1 (Hypothetical protein); OKL44752.1 (Hypothetical protein); OKL44411.1 (Hypothetical protein); OKL44413.1 (TetR family transcriptional regulator); OKL44656.1 (Hypothetical protein); OKL44657.1 (Hypothetical protein); OKL43909.1 (Hypothetical protein); OKL44122.1 (Hypothetical protein); OKL43910.1 (Hypothetical protein); OKL43954.1 (Hypothetical protein); OKL43965.1 (Hypothetical protein); OKL44118.1 (TetR family transcriptional regulator); OKL43768.1 (Hypothetical protein); OKL43497.1 (N-acetylglucosaminyltransferase); OKL43574.1 (Glyoxalase); OKL43608.1 (Phosphohydrolase); OKL43720.1 (Hypothetical protein); OKL43625.1 (Hypothetical protein); yjjX (Inositol monophosphatase); OKL43683.1 (Transglycosylase); OKL43684.1 (Hypothetical protein); OKL43054.1 (Permease); OKL43106.1 (Hypothetical protein); OKL43262.1 (Hypothetical protein); OKL43115.1 (Hypothetical protein); OKL43116.1 (Purine nucleoside permease); OKL43117.1 (Hypothetical protein); OKL43263.1 (Tellurium resistance protein TehB); OKL42810.1 (Hypothetical protein); OKL42838.1 (MFS transporter permease); OKL42855.1 (Hypothetical protein); OKL42866.1 (Hypothetical protein); OKL42510.1 (Hypothetical protein); OKL42511.1 (Hypothetical protein); OKL42512.1 (Hypothetical protein); OKL42536.1 (Hypothetical protein); OKL42569.1 (Hypothetical protein); OKL42724.1 (Methyltransferase)
Mixed, incl. Glycosyltransferase activity, and Bacterial regulatory proteins, tetR family: OKL42351.1 (Hypothetical protein); OKL42311.1 (Sodium:sulfate symporter); OKL45835.1 (Plasmid partitioning protein RepA); OKL45781.1 (Plasmid partitioning protein RepB); OKL45836.1 (Replication protein C); OKL45729.1 (Hypothetical protein); OKL45749.1 (Hypothetical protein); OKL45425.1 (Hypothetical protein); OKL45474.1 (Hypothetical protein); OKL45475.1 (Hypothetical protein); OKL45041.1 (Replication protein C); OKL45042.1 (Plasmid partitioning protein RepB); OKL45043.1 (Plasmid partitioning protein RepA); OKL44956.1 (Hypothetical protein); OKL44811.1 (Hypothetical protein); OKL44752.1 (Hypothetical protein); OKL44411.1 (Hypothetical protein); OKL44413.1 (TetR family transcriptional regulator); OKL44656.1 (Hypothetical protein); OKL44657.1 (Hypothetical protein); OKL43909.1 (Hypothetical protein); OKL44122.1 (Hypothetical protein); OKL43910.1 (Hypothetical protein); OKL43954.1 (Hypothetical protein); OKL43965.1 (Hypothetical protein); OKL43768.1 (Hypothetical protein); OKL43497.1 (N-acetylglucosaminyltransferase); OKL43574.1 (Glyoxalase); OKL43608.1 (Phosphohydrolase); OKL43720.1 (Hypothetical protein); OKL43625.1 (Hypothetical protein); yjjX (Inositol monophosphatase); OKL43683.1 (Transglycosylase); OKL43684.1 (Hypothetical protein); OKL43054.1 (Permease); OKL43106.1 (Hypothetical protein); OKL43262.1 (Hypothetical protein); OKL43115.1 (Hypothetical protein); OKL43116.1 (Purine nucleoside permease); OKL43117.1 (Hypothetical protein); OKL43263.1 (Tellurium resistance protein TehB); OKL42810.1 (Hypothetical protein); OKL42838.1 (MFS transporter permease); OKL42855.1 (Hypothetical protein); OKL42866.1 (Hypothetical protein); OKL42510.1 (Hypothetical protein); OKL42511.1 (Hypothetical protein); OKL42512.1 (Hypothetical protein); OKL42536.1 (Hypothetical protein); OKL42569.1 (Hypothetical protein); OKL42724.1 (Methyltransferase)
Mixed, incl. Glycosyltransferase activity, and Bacterial regulatory proteins, tetR family: OKL42351.1 (Hypothetical protein); OKL42311.1 (Sodium:sulfate symporter); OKL45835.1 (Plasmid partitioning protein RepA); OKL45781.1 (Plasmid partitioning protein RepB); OKL45836.1 (Replication protein C); OKL45729.1 (Hypothetical protein); OKL45749.1 (Hypothetical protein); OKL45425.1 (Hypothetical protein); OKL45474.1 (Hypothetical protein); OKL45475.1 (Hypothetical protein); OKL45041.1 (Replication protein C); OKL45042.1 (Plasmid partitioning protein RepB); OKL45043.1 (Plasmid partitioning protein RepA); OKL44956.1 (Hypothetical protein); OKL44811.1 (Hypothetical protein); OKL44752.1 (Hypothetical protein); OKL44411.1 (Hypothetical protein); OKL44413.1 (TetR family transcriptional regulator); OKL44656.1 (Hypothetical protein); OKL44657.1 (Hypothetical protein); OKL43909.1 (Hypothetical protein); OKL44122.1 (Hypothetical protein); OKL43910.1 (Hypothetical protein); OKL43954.1 (Hypothetical protein); OKL43965.1 (Hypothetical protein); OKL43768.1 (Hypothetical protein); OKL43497.1 (N-acetylglucosaminyltransferase); OKL43574.1 (Glyoxalase); OKL43608.1 (Phosphohydrolase); OKL43720.1 (Hypothetical protein); OKL43625.1 (Hypothetical protein); OKL43106.1 (Hypothetical protein); OKL43262.1 (Hypothetical protein); OKL43115.1 (Hypothetical protein); OKL43116.1 (Purine nucleoside permease); OKL43117.1 (Hypothetical protein); OKL43263.1 (Tellurium resistance protein TehB); OKL42810.1 (Hypothetical protein); OKL42838.1 (MFS transporter permease); OKL42855.1 (Hypothetical protein); OKL42866.1 (Hypothetical protein); OKL42510.1 (Hypothetical protein); OKL42511.1 (Hypothetical protein); OKL42512.1 (Hypothetical protein); OKL42569.1 (Hypothetical protein); OKL42724.1 (Methyltransferase)
Mostly uncharacterized, incl. Protein glycosylation, and Bacterial regulatory proteins, tetR family: OKL42351.1 (Hypothetical protein); OKL42311.1 (Sodium:sulfate symporter); OKL45835.1 (Plasmid partitioning protein RepA); OKL45781.1 (Plasmid partitioning protein RepB); OKL45836.1 (Replication protein C); OKL45729.1 (Hypothetical protein); OKL45749.1 (Hypothetical protein); OKL45425.1 (Hypothetical protein); OKL45474.1 (Hypothetical protein); OKL45475.1 (Hypothetical protein); OKL45041.1 (Replication protein C); OKL45042.1 (Plasmid partitioning protein RepB); OKL45043.1 (Plasmid partitioning protein RepA); OKL44956.1 (Hypothetical protein); OKL44811.1 (Hypothetical protein); OKL44752.1 (Hypothetical protein); OKL44411.1 (Hypothetical protein); OKL44413.1 (TetR family transcriptional regulator); OKL44656.1 (Hypothetical protein); OKL44657.1 (Hypothetical protein); OKL43909.1 (Hypothetical protein); OKL44122.1 (Hypothetical protein); OKL43910.1 (Hypothetical protein); OKL43954.1 (Hypothetical protein); OKL43965.1 (Hypothetical protein); OKL43768.1 (Hypothetical protein); OKL43497.1 (N-acetylglucosaminyltransferase); OKL43574.1 (Glyoxalase); OKL43608.1 (Phosphohydrolase); OKL43625.1 (Hypothetical protein); OKL43106.1 (Hypothetical protein); OKL42810.1 (Hypothetical protein); OKL42838.1 (MFS transporter permease); OKL42855.1 (Hypothetical protein); OKL42866.1 (Hypothetical protein); OKL42510.1 (Hypothetical protein); OKL42569.1 (Hypothetical protein); OKL42724.1 (Methyltransferase)
Mixed, incl. Protein glycosylation, and Bacterial regulatory proteins, tetR family: OKL42351.1 (Hypothetical protein); OKL42311.1 (Sodium:sulfate symporter); OKL45835.1 (Plasmid partitioning protein RepA); OKL45781.1 (Plasmid partitioning protein RepB); OKL45836.1 (Replication protein C); OKL45729.1 (Hypothetical protein); OKL45749.1 (Hypothetical protein); OKL45425.1 (Hypothetical protein); OKL45041.1 (Replication protein C); OKL45042.1 (Plasmid partitioning protein RepB); OKL45043.1 (Plasmid partitioning protein RepA); OKL44956.1 (Hypothetical protein); OKL44752.1 (Hypothetical protein); OKL44411.1 (Hypothetical protein); OKL44413.1 (TetR family transcriptional regulator); OKL44656.1 (Hypothetical protein); OKL44657.1 (Hypothetical protein); OKL43954.1 (Hypothetical protein); OKL43965.1 (Hypothetical protein); OKL43768.1 (Hypothetical protein); OKL43497.1 (N-acetylglucosaminyltransferase); OKL43574.1 (Glyoxalase); OKL43608.1 (Phosphohydrolase); OKL43625.1 (Hypothetical protein); OKL43106.1 (Hypothetical protein); OKL42810.1 (Hypothetical protein); OKL42838.1 (MFS transporter permease); OKL42855.1 (Hypothetical protein); OKL42866.1 (Hypothetical protein); OKL42510.1 (Hypothetical protein); OKL42569.1 (Hypothetical protein); OKL42724.1 (Methyltransferase)
Mixed, incl. Protein glycosylation, and Bacterial regulatory proteins, tetR family: OKL42351.1 (Hypothetical protein); OKL45835.1 (Plasmid partitioning protein RepA); OKL45781.1 (Plasmid partitioning protein RepB); OKL45836.1 (Replication protein C); OKL45729.1 (Hypothetical protein); OKL45749.1 (Hypothetical protein); OKL45425.1 (Hypothetical protein); OKL45041.1 (Replication protein C); OKL45042.1 (Plasmid partitioning protein RepB); OKL45043.1 (Plasmid partitioning protein RepA); OKL44752.1 (Hypothetical protein); OKL44411.1 (Hypothetical protein); OKL44413.1 (TetR family transcriptional regulator); OKL44656.1 (Hypothetical protein); OKL44657.1 (Hypothetical protein); OKL43954.1 (Hypothetical protein); OKL43768.1 (Hypothetical protein); OKL43497.1 (N-acetylglucosaminyltransferase); OKL43574.1 (Glyoxalase); OKL43608.1 (Phosphohydrolase); OKL43625.1 (Hypothetical protein); OKL42810.1 (Hypothetical protein); OKL42838.1 (MFS transporter permease); OKL42855.1 (Hypothetical protein); OKL42866.1 (Hypothetical protein); OKL42510.1 (Hypothetical protein)
Mixed, incl. Protein glycosylation, and Helix_turn_helix, Lux Regulon: OKL42351.1 (Hypothetical protein); OKL45729.1 (Hypothetical protein); OKL45749.1 (Hypothetical protein); OKL45425.1 (Hypothetical protein); OKL44752.1 (Hypothetical protein); OKL44411.1 (Hypothetical protein); OKL44413.1 (TetR family transcriptional regulator); OKL44656.1 (Hypothetical protein); OKL44657.1 (Hypothetical protein); OKL43497.1 (N-acetylglucosaminyltransferase); OKL43574.1 (Glyoxalase); OKL43608.1 (Phosphohydrolase); OKL43625.1 (Hypothetical protein); OKL42810.1 (Hypothetical protein); OKL42838.1 (MFS transporter permease); OKL42866.1 (Hypothetical protein); OKL42510.1 (Hypothetical protein)
Mixed, incl. Protein glycosylation, and Helix_turn_helix, Lux Regulon: OKL42351.1 (Hypothetical protein); OKL45729.1 (Hypothetical protein); OKL45749.1 (Hypothetical protein); OKL45425.1 (Hypothetical protein); OKL44752.1 (Hypothetical protein); OKL44411.1 (Hypothetical protein); OKL43497.1 (N-acetylglucosaminyltransferase); OKL43608.1 (Phosphohydrolase); OKL43625.1 (Hypothetical protein); OKL42810.1 (Hypothetical protein); OKL42866.1 (Hypothetical protein); OKL42510.1 (Hypothetical protein)
Helix_turn_helix, Lux Regulon, and Glycoside hydrolase superfamily: OKL42351.1 (Hypothetical protein); OKL45729.1 (Hypothetical protein); OKL45425.1 (Hypothetical protein); OKL44752.1 (Hypothetical protein); OKL44411.1 (Hypothetical protein)
RepB, N-terminal, and MerR HTH family regulatory protein: OKL45835.1 (Plasmid partitioning protein RepA); OKL45781.1 (Plasmid partitioning protein RepB); OKL45836.1 (Replication protein C); OKL45041.1 (Replication protein C); OKL45042.1 (Plasmid partitioning protein RepB); OKL45043.1 (Plasmid partitioning protein RepA)
RNA modification, and Ribosome assembly: OKL45174.1 (23S rRNA (guanosine(2251)-2'-O)-methyltransferase RlmB); ttcA (tRNA 2-thiocytidine(32) synthetase TtcA); mnmA (tRNA 2-thiouridine(34) synthase MnmA); OKL45643.1 (RNA pseudouridine synthase); OKL44871.1 (RNA methyltransferase); OKL44947.1 (GTP-binding protein TypA); OKL44954.1 (Cadmium transporter); engB (YihA family ribosome biogenesis GTP-binding protein); truA (tRNA pseudouridine(38,39,40) synthase TruA); obgE (GTPase ObgE); nadD (Nicotinic acid mononucleotide adenylyltransferase); rsfS (Ribosome silencing factor RsfS); rlmH (23S rRNA (pseudouridine(1915)-N(3))-methyltransferase RlmH); mnmE (tRNA uridine(34) 5-carboxymethylaminomethyl synthesis GTPase MnmE); mnmG (tRNA uridine(34) 5-carboxymethylaminomethyl synthesis enzyme MnmG); rsmG (16S rRNA (guanine(527)-N(7))-methyltransferase RsmG); OKL44603.1 (Chromosome partitioning protein ParA); OKL44718.1 (Chromosome partitioning protein ParB); tilS (Hypothetical protein); OKL44146.1 (RNA pseudouridine synthase); OKL42801.1 (RNA pseudouridine synthase); tadA (tRNA-specific adenosine deaminase)
Mixed, incl. Pseudouridine synthase, RluC/RluD, and GTP binding domain: OKL45174.1 (23S rRNA (guanosine(2251)-2'-O)-methyltransferase RlmB); mnmA (tRNA 2-thiouridine(34) synthase MnmA); OKL45643.1 (RNA pseudouridine synthase); OKL44871.1 (RNA methyltransferase); engB (YihA family ribosome biogenesis GTP-binding protein); obgE (GTPase ObgE); nadD (Nicotinic acid mononucleotide adenylyltransferase); rsfS (Ribosome silencing factor RsfS); rlmH (23S rRNA (pseudouridine(1915)-N(3))-methyltransferase RlmH); mnmE (tRNA uridine(34) 5-carboxymethylaminomethyl synthesis GTPase MnmE); mnmG (tRNA uridine(34) 5-carboxymethylaminomethyl synthesis enzyme MnmG); rsmG (16S rRNA (guanine(527)-N(7))-methyltransferase RsmG); OKL44603.1 (Chromosome partitioning protein ParA); OKL44718.1 (Chromosome partitioning protein ParB); OKL44146.1 (RNA pseudouridine synthase); OKL42801.1 (RNA pseudouridine synthase)
Mixed, incl. Surface antigen D15-like, and Nucleoside phosphorylase superfamily: OKL43262.1 (Hypothetical protein); OKL43115.1 (Hypothetical protein); OKL43116.1 (Purine nucleoside permease); OKL43117.1 (Hypothetical protein); OKL43263.1 (Tellurium resistance protein TehB)
Pseudouridine synthase, RluC/RluD, and Alpha/beta knot methyltransferases: OKL45174.1 (23S rRNA (guanosine(2251)-2'-O)-methyltransferase RlmB); OKL45643.1 (RNA pseudouridine synthase); OKL44871.1 (RNA methyltransferase); engB (YihA family ribosome biogenesis GTP-binding protein); obgE (GTPase ObgE); nadD (Nicotinic acid mononucleotide adenylyltransferase); rsfS (Ribosome silencing factor RsfS); rlmH (23S rRNA (pseudouridine(1915)-N(3))-methyltransferase RlmH); OKL44146.1 (RNA pseudouridine synthase); OKL42801.1 (RNA pseudouridine synthase)
Mixed, incl. Transglycosylase SLT domain, and Inosine triphosphate pyrophosphatase-like: yjjX (Inositol monophosphatase); OKL43683.1 (Transglycosylase); OKL43684.1 (Hypothetical protein); OKL43054.1 (Permease); OKL42536.1 (Hypothetical protein)
Mixed, incl. HTH-type transcriptional repressor KstR2, C-terminal, and IrrE N-terminal-like domain: OKL45854.1 (Hypothetical protein); OKL45856.1 (Cro/Cl family transcriptional regulator); OKL45788.1 (TetR family transcriptional regulator); OKL45580.1 (Hypothetical protein); OKL45581.1 (Helix-turn-helix transcriptional regulator); OKL44118.1 (TetR family transcriptional regulator)
Pseudouridine synthase, RluC/RluD, and Division septum assembly: OKL45174.1 (23S rRNA (guanosine(2251)-2'-O)-methyltransferase RlmB); engB (YihA family ribosome biogenesis GTP-binding protein); obgE (GTPase ObgE); OKL44146.1 (RNA pseudouridine synthase); OKL42801.1 (RNA pseudouridine synthase)
Mostly uncharacterized, incl. SnoaL-like domain, and Winged helix DNA-binding domain: OKL42760.1 (Hypothetical protein); OKL42761.1 (Hypothetical protein); OKL42762.1 (Hypothetical protein); OKL42764.1 (Hypothetical protein); OKL42765.1 (Hypothetical protein); OKL42766.1 (Hypothetical protein); OKL45693.1 (Hypothetical protein); OKL45694.1 (Hypothetical protein); OKL45361.1 (Hypothetical protein); OKL45362.1 (Hypothetical protein); OKL45363.1 (Phenazine biosynthesis protein PhzF); OKL45410.1 (Transcriptional regulator); OKL44993.1 (Lysine transporter LysE); OKL44852.1 (tRNA 5-methylaminomethyl-2-thiouridine synthase); OKL44853.1 (Oxidoreductase); OKL44854.1 (Hypothetical protein)
Mostly uncharacterized, incl. Winged helix DNA-binding domain, and Invasion associated locus B (IalB) protein: OKL42760.1 (Hypothetical protein); OKL42761.1 (Hypothetical protein); OKL42762.1 (Hypothetical protein); OKL42764.1 (Hypothetical protein); OKL42765.1 (Hypothetical protein); OKL42766.1 (Hypothetical protein); OKL45410.1 (Transcriptional regulator); OKL44993.1 (Lysine transporter LysE); OKL44852.1 (tRNA 5-methylaminomethyl-2-thiouridine synthase); OKL44853.1 (Oxidoreductase); OKL44854.1 (Hypothetical protein)
Mixed, incl. Invasion associated locus B (IalB) protein, and POTRA domain: OKL42760.1 (Hypothetical protein); OKL42761.1 (Hypothetical protein); OKL42762.1 (Hypothetical protein); OKL42764.1 (Hypothetical protein); OKL42765.1 (Hypothetical protein); OKL42766.1 (Hypothetical protein)
Mixed, incl. SnoaL-like domain, and Sel1-like repeat: OKL45693.1 (Hypothetical protein); OKL45694.1 (Hypothetical protein); OKL45361.1 (Hypothetical protein); OKL45362.1 (Hypothetical protein); OKL45363.1 (Phenazine biosynthesis protein PhzF)
Mostly uncharacterized, incl. Iron storage, and Response to pH: OKL42269.1 (Hypothetical protein); OKL45207.1 (Glycerol acyltransferase); OKL45596.1 (Hded protein); OKL42797.1 (Serine protease); OKL42798.1 (AAA family ATPase); crcB (Camphor resistance protein CrcB); OKL42802.1 (HAD family hydrolase); OKL42803.1 (ATPase); OKL42804.1 (Hypothetical protein); OKL42805.1 (Hypothetical protein); OKL42806.1 (Bacterioferritin)
Mixed, incl. RuvB-like P-loop domain, and Fluoride transmembrane transport: OKL42797.1 (Serine protease); OKL42798.1 (AAA family ATPase); crcB (Camphor resistance protein CrcB); OKL42802.1 (HAD family hydrolase); OKL42803.1 (ATPase)
Thiamine diphosphate metabolic process, and Pfam phage integrase family: OKL45332.1 (Hydroxymethylpyrimidine/phosphomethylpyrimidine kinase); OKL45608.1 (Hypothetical protein); OKL45034.1 (Hypothetical protein); xerD (Recombinase XerD); OKL44395.1 (Derived by automated computational analysis using gene prediction meth); xerC (Recombinase XerC); thiM (Hydroxyethylthiazole kinase); thiE (Thiamine-phosphate pyrophosphorylase); OKL44399.1 (Hypothetical protein); OKL43912.1 (Transcriptional regulator); OKL44058.1 (Thiamine phosphate synthase); OKL42950.1 (Thiaminase II); OKL42561.1 (Hypothetical protein); OKL42562.1 (Hypothetical protein); OKL42563.1 (Hypothetical protein)
